Organism: Panagrellus redivivus. Proteins placed by automatic annotation (unreviewed entries).

Sub-pathway: L-glutamate from 2-oxoglutarate and L-glutamine (NAD(+) route)
Step 1 of 1: glutamate synthase (NADH) (EC 1.4.1.14). Genes: A0A7E4W0M7, A0A7E4W0N2
  2 L-glutamate + NAD(+) = L-glutamine + 2-oxoglutarate + NADH + H(+) [RHEA:13753]

Pathway: L-glutamate biosynthesis via GLT pathway (amino-acid biosynthesis) in Panagrellus redivivus.
